Organism: Lotus japonicus
Source: MapMan bin assignment (MapMan store resource 543)

Genes assigned to this bin (1):
- lotjagi1g1v0727500

MapMan bin: Protein biosynthesis > organelle machinery > plastidial ribosome biogenesis > plastidial ribosome-associated proteins > ribosome biogenesis GTPase (RgbA)
Identifier: 17.6.2.4.6
Parent bin: Protein biosynthesis > organelle machinery > plastidial ribosome biogenesis > plastidial ribosome-associated proteins
